Organism: Marinihelvus fidelis. Proteins placed by automatic annotation (unreviewed entries).

Other members. Genes: efp (F3N42_06760, A0A5N0T9Z1)

Pathway: polypeptide chain elongation (protein biosynthesis) in Marinihelvus fidelis.
